A KEGG organism pathway
Organism: Vibrio coralliilyticus RE98 (Prokaryotes > Bacteria > other Gammaproteobacteria > Vibrio)
Projected from a reference pathway through KEGG orthologs, so not all of it need apply to this organism.

[Reaction sequence 1]
(1) L-Glutamate => N-Acetyl-L-glutamate. Acetyl-CoA + L-Glutamate <=> CoA + N-Acetyl-L-glutamate (R00259, EC 2.3.1.1). Catalysed by argininosuccinate lyase / amino-acid N-acetyltransferase: IX92_14205; amino-acid N-acetyltransferase: IX92_02715; N-acetylglutamate synthase: IX92_17125.
(2) N-Acetyl-L-glutamate => N-Acetyl-L-glutamate 5-phosphate. ATP + N-Acetyl-L-glutamate <=> ADP + N-Acetyl-L-glutamate 5-phosphate (R02649, EC 2.7.2.8). Catalysed by acetylglutamate kinase: IX92_14215.
(3) N-Acetyl-L-glutamate 5-phosphate => N-Acetyl-L-glutamate 5-semialdehyde. N-Acetyl-L-glutamate 5-semialdehyde + Orthophosphate + NADP+ <=> N-Acetyl-L-glutamate 5-phosphate + NADPH + H+ (R03443, EC 1.2.1.38). Catalysed by N-acetyl-gamma-glutamyl-phosphate reductase: IX92_14220.
(4) N-Acetyl-L-glutamate 5-semialdehyde => N-Acetylornithine. N-Acetylornithine + 2-Oxoglutarate <=> N-Acetyl-L-glutamate 5-semialdehyde + L-Glutamate (R02283, EC 2.6.1.11). Catalysed by acetylornithine/N-succinyldiaminopimelate aminotransferase: IX92_14780.
(5) N-Acetylornithine => L-Ornithine. N-Acetylornithine + H2O <=> Acetate + L-Ornithine (R00669, EC 3.5.1.16). Catalysed by acetylornithine deacetylase: IX92_14225.

[Reaction sequence 2]
(1) Carbamoyl phosphate + L-Ornithine => L-Citrulline. Carbamoyl phosphate + L-Ornithine <=> Orthophosphate + L-Citrulline (R01398, EC 2.1.3.3). Catalysed by ornithine carbamoyltransferase: IX92_01190, IX92_14860.
(2) L-Citrulline + L-Aspartate => N-(L-Arginino)succinate. ATP + L-Citrulline + L-Aspartate <=> AMP + Diphosphate + N-(L-Arginino)succinate (R01954, EC 6.3.4.5). Catalysed by argininosuccinate synthase: IX92_14210.
(3) N-(L-Arginino)succinate => L-Arginine + Fumarate. N-(L-Arginino)succinate <=> Fumarate + L-Arginine (R01086, EC 4.3.2.1). Catalysed by argininosuccinate lyase / amino-acid N-acetyltransferase: IX92_14205.

[Reaction sequence 3 (genes listed for only part of it)]
(1) Ammonia => L-Glutamine. ATP + L-Glutamate + Ammonia <=> ADP + Orthophosphate + L-Glutamine (R00253, EC 6.3.1.2). Catalysed by glutamine synthetase: glnA (IX92_15675).
(2) L-Glutamine => Carbamoyl phosphate. 2 ATP + L-Glutamine + HCO3- + H2O <=> 2 ADP + Orthophosphate + L-Glutamate + Carbamoyl phosphate (R00575, EC 6.3.5.5). Catalysed by carbamoyl-phosphate synthase large subunit: carB (IX92_12250); carbamoyl-phosphate synthase small subunit: IX92_12255.
(3) Carbamoyl phosphate => L-Citrulline. Reaction R01398 (IX92_01190, IX92_14860), as in step 1 of reaction sequence 2.
(4) L-Citrulline => N-(L-Arginino)succinate. Reaction R01954 (IX92_14210), as in step 2 of reaction sequence 2.
(5) N-(L-Arginino)succinate => L-Arginine. Reaction R01086 (IX92_14205), as in step 3 of reaction sequence 2.
(6) L-Arginine => CO2 + Ammonia. Reaction R13308. No gene is listed for this step.

[Further reactions]
N-Acetyl-L-citrulline => L-Citrulline. N-Acetyl-L-citrulline + H2O <=> Acetate + L-Citrulline (R09107, EC 3.5.1.16). Catalysed by acetylornithine deacetylase: IX92_14225.
L-Glutamate <=> Ammonia. L-Glutamate + NAD+ + H2O <=> 2-Oxoglutarate + Ammonia + NADH + H+ (R00243, EC 1.4.1.2). Catalysed by glutamate dehydrogenase: IX92_06860.
Ammonia <=> Carbamoyl phosphate. ATP + Ammonia + HCO3- <=> ADP + Carbamoyl phosphate + H2O (R00150, EC 2.7.2.2). Catalysed by carbamate kinase: IX92_14855.
L-Arginine <=> L-Citrulline. L-Arginine + H2O <=> L-Citrulline + Ammonia (R00552, EC 3.5.3.6). Catalysed by arginine deiminase: IX92_01125, IX92_14850.
L-Glutamine => Ammonia. L-Glutamine + H2O <=> L-Glutamate + Ammonia (R00256, EC 3.5.1.2, 6.3.5.5). Catalysed by glutaminase: IX92_13345; carbamoyl-phosphate synthase large subunit: carB; carbamoyl-phosphate synthase small subunit: IX92_12255.
Urea => Ammonia + HCO3-. Urea + 2 H2O <=> HCO3- + 2 Ammonia (R13420, EC 3.5.1.5). Catalysed by urease subunit alpha: ureC (IX92_16255); urease subunit beta: ureB (IX92_16250); urease subunit gamma: ureA (IX92_16245).
2-Oxoglutarate => L-Glutamate. L-Alanine + 2-Oxoglutarate <=> Pyruvate + L-Glutamate (R00258, EC 2.6.1.2). Catalysed by alanine-synthesizing transaminase: IX92_04400.
2-Oxoglutarate => L-Glutamate. L-Aspartate + 2-Oxoglutarate <=> Oxaloacetate + L-Glutamate (R00355, EC 2.6.1.1). Catalysed by aspartate aminotransferase: IX92_19790.

This pathway is Arginine biosynthesis - Vibrio coralliilyticus RE98.
KEGG pathway vcy00220
Class: Metabolism > Amino acid metabolism

[Modules complete in this genome]
Ornithine biosynthesis, glutamate => ornithine (M00028)
Arginine biosynthesis, ornithine => arginine (M00844)
